Organism: Olea europaea var. sylvestris
Source: Oeuropaea_sylvestrisCyc enzyme list, placed on PMN pathways by enzyme name (computationally predicted pathway/genome database)

Steps:
1. UDP-α-D-glucose + a 1,3-β-D-glucan => a 1,3-β-D-glucan + UDP (EC 2.4.1.34)
   enzyme: callose synthase, encoded by Oeu057909.1, Oeu037821.1, Oeu020052.1, Oeu053973.2, Oeu019134.1, Oeu060699.1, Oeu011583.2, Oeu026339.1, Oeu058543.1, Oeu058852.2, Oeu050136.1, Oeu001312.1, Oeu040047.2, Oeu017966.1, Oeu037822.1, Oeu043782.1, Oeu046513.3, Oeu004247.1

Genes (18): Oeu057909.1, Oeu037821.1, Oeu020052.1, Oeu053973.2, Oeu019134.1, Oeu060699.1, Oeu011583.2, Oeu026339.1, Oeu058543.1, Oeu058852.2, Oeu050136.1, Oeu001312.1, Oeu040047.2, Oeu017966.1, Oeu037822.1, Oeu043782.1, Oeu046513.3, Oeu004247.1

This is the pathway 1,3-β-D-glucan biosynthesis

Identifier: PWY-6773
Synonyms: callose biosynthesis
Pathway class: Polysaccharide Biosynthesis
Evidence in the reference record: computational

Summary (from the reference record of this pathway):
Cell walls of higher plants contain callose, which is a linear homopolysaccharide made up a 1,3-β-D-glucan with β-1,6 branches. Callose plays an important role in many processes associated with plant development and in response to environmental stimuli in the form of abiotic and biotic stresses. Callose is also a transitory component of cell plate involved in the formation of new walls during cell division. It is a structural component of plasmodesmatal canals, and is also found in developing cell walls of fibre cells and cotton seed hairs [PMID 19410266]. The source for the sugar units for callose biosynthesis is UDP-D-glucose, and the main enzyme in callose biosynthesis is callose synthase. The molecular mechanism underlying callose biosynthesis is still poorly understood. Molecular studies have revealed a set of genes in Arabidopsis genome that catalyze and degrade callose [PMID 19286936]. 12 glucan synthase like (GSL) genes appear to be involved in male gametogenesis in Arabidopsis [PMID 18315544]. Two genes, GSL1 and GSL5, are also known to play a role in pollen development and fertility [PMID 16021399]. Callose is degraded by β-1,3-glucanases [PMID 11785931]. See [PMID 19816126] for a review.
